EMBL GEMs Jejuia pallidilutea JCM 19301: Pyrimidine metabolism
Organism: Jejuia pallidilutea JCM 19301
4 reactions and 3 genes.
The model file names no subsystems; reactions are grouped by the subsystem or pathway that their identifiers have in BiGG, VMH, KEGG or MetaCyc, so a group may be only a fragment of its pathway.

1. DCMP deaminase (DCMPDA), EC 3.5.4.12
   DCMP + H+ + H2O ⇌ DUMP + Ammonium  (cytosol)
   Genes: WP_042241545.1

2. ITP:cytidine 5'-phosphotransferase (ITCY), EC 2.7.1.48
   Cytidine + ITP → CMP + H+ + IDP  (cytosol)
   Genes: WP_042244072.1

3. Pyruvate kinase(5) (PYK5), EC 2.7.1.40
   H+ + IDP + Phosphoenolpyruvate → ITP + Pyruvate  (cytosol)
   Genes: WP_042240526.1

4. Uridine kinase (ITP:Uridine) (URIK3), EC 2.7.1.48
   ITP + Uridine → H+ + IDP + UMP  (cytosol)
   Genes: WP_042244072.1